Glycolysis / Gluconeogenesis in Bradyrhizobium erythrophlei GAS242
Subsystem of EMBL GEMs Bradyrhizobium erythrophlei GAS242, a genome-scale metabolic model of Bradyrhizobium erythrophlei GAS242. It holds 20 reactions and 28 genes.
The model file names no subsystems; reactions are grouped by the subsystem or pathway that their identifiers have in BiGG, VMH, KEGG or MetaCyc, so a group may be only a fragment of its pathway.

1. Alcohol dehydrogenase (ethanol, NADP), EC 1.1.1.1, 1.1.1.184, 1.1.1.2
   Ethanol + Nicotinamide adenine dinucleotide phosphate <-> Acetaldehyde + H+ + Nicotinamide adenine dinucleotide phosphate - reduced  (cytosol)
   Genes: WP_079566913.1 or WP_079570358.1 or WP_079573009.1

2. Enolase, EC 4.2.1.11
   D-Glycerate 2-phosphate <-> H2O + Phosphoenolpyruvate  (cytosol)
   Genes: WP_079569849.1

3. Pyruvate kinase, EC 2.7.1.40
   ADP + H+ + Phosphoenolpyruvate -> ATP + Pyruvate  (cytosol)
   Genes: WP_079564930.1 or WP_079569018.1

4. L-lactate dehydrogenase, EC 1.1.1.27
   L-Lactate + Nicotinamide adenine dinucleotide <-> H+ + Nicotinamide adenine dinucleotide - reduced + Pyruvate  (cytosol)
   Genes: WP_079564388.1

5. Fructose-bisphosphate aldolase, EC 4.1.2.13
   D-Fructose 1,6-bisphosphate <-> Dihydroxyacetone phosphate + Glyceraldehyde 3-phosphate  (cytosol)
   Genes: WP_079565001.1

6. Triose-phosphate isomerase, EC 5.3.1.1
   Dihydroxyacetone phosphate <-> Glyceraldehyde 3-phosphate  (cytosol)
   Genes: WP_079565000.1 or WP_079569859.1

7. Fructose 6-phosphate aldolase, EC 4.1.2
   D-Fructose 6-phosphate <-> Dihydroxyacetone + Glyceraldehyde 3-phosphate  (cytosol)

8. Glyceraldehyde-3-phosphate dehydrogenase, EC 1.2.1.59
   Glyceraldehyde 3-phosphate + Nicotinamide adenine dinucleotide + Phosphate <-> 3-Phospho-D-glyceroyl phosphate + H+ + Nicotinamide adenine dinucleotide - reduced  (cytosol)
   Genes: WP_079564999.1

9. Phosphoglycerate kinase, EC 2.7.2.3
   3-Phospho-D-glycerate + ATP <-> 3-Phospho-D-glyceroyl phosphate + ADP  (cytosol)
   Genes: WP_079565000.1

10. Fructose-bisphosphatase, EC 3.1.3.11
   D-Fructose 1,6-bisphosphate + H2O -> D-Fructose 6-phosphate + Phosphate  (cytosol)
   Genes: WP_079565261.1 or WP_079566999.1 or WP_079569204.1 or WP_079571991.1

11. Glycine-cleavage complex, EC 1.8.1.4
   Nicotinamide adenine dinucleotide + Dihydrolipolprotein -> H+ + Nicotinamide adenine dinucleotide - reduced + Lipoylprotein  (cytosol)
   Genes: WP_079565274.1

12. Hexokinase (D-glucose:ATP), EC 2.7.1.2
   ATP + D-Glucose -> ADP + D-Glucose 6-phosphate + H+  (cytosol)
   Genes: WP_079567551.1

13. PEPCK re, EC 4.1.1.32
   GTP + Oxaloacetate -> CO2 + GDP + Phosphoenolpyruvate  (cytosol)
   Genes: WP_079565378.1

14. Phosphoglycerate mutase, EC 5.4.2.12
   D-Glycerate 2-phosphate <-> 3-Phospho-D-glycerate  (cytosol)
   Genes: WP_079565273.1 or WP_079565793.1 or WP_079572580.1

15. 1,4-alpha-glucan branching enzyme (glycogen -> bglycogen), EC 2.4.1.18
   Glycogen -> Branching glycogen  (cytosol)
   Genes: WP_079564560.1 or WP_079571367.1

16. Glycogen phosphorylase, EC 2.4.1.1
   Branching glycogen + Phosphate -> D-Glucose 1-phosphate  (cytosol)
   Genes: WP_079573032.1

17. Glucose-1-phosphate adenylyltransferase, EC 2.7.7.27
   ATP + D-Glucose 1-phosphate + H+ -> ADPglucose + Diphosphate  (cytosol)
   Genes: WP_079565015.1

18. Glycogen synthase (ADPGlc), EC 2.4.1.21
   ADPglucose -> ADP + Glycogen + H+  (cytosol)
   Genes: WP_079567753.1 or WP_079569743.1

19. Glycogen phosphorylase
   Glycogen + Phosphate -> D-Glucose 1-phosphate  (cytosol)
   Genes: WP_079571367.1 or WP_079573032.1

20. Glycogen debranching enzyme (bglycogen -> glycogen), EC 2.4.1.18
   Branching glycogen -> Glycogen  (cytosol)
   Genes: WP_079564561.1

Genes: WP_079566913.1, WP_079570358.1, WP_079573009.1, WP_079569849.1, WP_079565001.1, WP_079565261.1, WP_079566999.1, WP_079569204.1, WP_079571991.1, WP_079564999.1, WP_079565274.1, WP_079564560.1, WP_079571367.1, WP_079573032.1, WP_079567753.1, WP_079569743.1, WP_079564561.1, WP_079565015.1, WP_079567551.1, WP_079564388.1, WP_079565378.1, WP_079565000.1, WP_079565273.1, WP_079565793.1, WP_079572580.1, WP_079564930.1, WP_079569018.1, WP_079569859.1